MapMan bin: Multi-process regulation > phosphatidylinositol and inositol phosphate system > biosynthesis > lyso-phosphatidylinositol acyltransferase (LPIAT)
Species: Dioscorea dumetorum
Database: MapMan bin assignment (PLAZA 5.0)
Identifier: 27.5.1.2
Parent bin: Multi-process regulation > phosphatidylinositol and inositol phosphate system > biosynthesis

Genes assigned to this bin (2):
- DDU524G0262
- DDU043G0032
